Organism: Brachybacterium alimentarium. Proteins placed by automatic annotation (unreviewed entries).

Sub-pathway: IMP from 5-formamido-1-(5-phospho-D-ribosyl)imidazole-4-carboxamide
Step 1 of 1: IMP cyclohydrolase (EC 3.5.4.10); phosphoribosylaminoimidazolecarboxamide formyltransferase (EC 2.1.2.3). Genes: purH (CIK66_04105, A0A2A3YM08)
  IMP + H2O = 5-formamido-1-(5-phospho-D-ribosyl)imidazole-4-carboxamide [RHEA:18445]
  (6R)-10-formyltetrahydrofolate + 5-amino-1-(5-phospho-beta-D-ribosyl)imidazole-4-carboxamide = 5-formamido-1-(5-phospho-D-ribosyl)imidazole-4-carboxamide + (6S)-5,6,7,8-tetrahydrofolate [RHEA:22192]

Sub-pathway: N(1)-(5-phospho-D-ribosyl)glycinamide from 5-phospho-alpha-D-ribose 1-diphosphate
Step 1 of 2: amidophosphoribosyltransferase (EC 2.4.2.14). Genes: purF (CIK66_05900, A0A2A3YLI9)
  5-phospho-beta-D-ribosylamine + L-glutamate + diphosphate = 5-phospho-alpha-D-ribose 1-diphosphate + L-glutamine + H2O [RHEA:14905]
Step 2 of 2: phosphoribosylamine--glycine ligase (EC 6.3.4.13). Genes: purD (CIK66_04495, A0A2A3YM85)
  5-phospho-beta-D-ribosylamine + glycine + ATP = N(1)-(5-phospho-beta-D-ribosyl)glycinamide + ADP + phosphate + H(+) [RHEA:17453]

Sub-pathway: N(2)-formyl-N(1)-(5-phospho-D-ribosyl)glycinamide from N(1)-(5-phospho-D-ribosyl)glycinamide (10-formyl THF route)
Step 1 of 1: phosphoribosylglycinamide formyltransferase 1 (EC 2.1.2.2). Genes: purN (CIK66_04100, A0A2A3YLV1)
  N(1)-(5-phospho-beta-D-ribosyl)glycinamide + (6R)-10-formyltetrahydrofolate = N(2)-formyl-N(1)-(5-phospho-beta-D-ribosyl)glycinamide + (6S)-5,6,7,8-tetrahydrofolate + H(+) [RHEA:15053]

Sub-pathway: 5-amino-1-(5-phospho-D-ribosyl)imidazole from N(2)-formyl-N(1)-(5-phospho-D-ribosyl)glycinamide
Step 1 of 2: phosphoribosylformylglycinamidine synthase (EC 6.3.5.3). Genes: purS (CIK66_04475, A0A2A3YM19), purL (CIK66_04410, A0A2A3YMS8)
  N(2)-formyl-N(1)-(5-phospho-beta-D-ribosyl)glycinamide + L-glutamine + ATP + H2O = 2-formamido-N(1)-(5-O-phospho-beta-D-ribosyl)acetamidine + L-glutamate + ADP + phosphate + H(+) [RHEA:17129]
Step 1 of 2: phosphoribosylformylglycinamidine synthase (EC 6.3.5.3); glutaminase (EC 3.5.1.2). Genes: purQ (CIK66_04470, A0A2A3YMT9)
  N(2)-formyl-N(1)-(5-phospho-beta-D-ribosyl)glycinamide + L-glutamine + ATP + H2O = 2-formamido-N(1)-(5-O-phospho-beta-D-ribosyl)acetamidine + L-glutamate + ADP + phosphate + H(+) [RHEA:17129]
  L-glutamine + H2O = L-glutamate + NH4(+) [RHEA:15889]
Step 2 of 2: phosphoribosylformylglycinamidine cyclo-ligase (EC 6.3.3.1). Genes: purM (CIK66_05905, A0A2A3YLI5)
  2-formamido-N(1)-(5-O-phospho-beta-D-ribosyl)acetamidine + ATP = 5-amino-1-(5-phospho-beta-D-ribosyl)imidazole + ADP + phosphate + H(+) [RHEA:23032]

Sub-pathway: 5-amino-1-(5-phospho-D-ribosyl)imidazole-4-carboxylate from 5-amino-1-(5-phospho-D-ribosyl)imidazole (N5-CAIR route)
Step 1 of 2: 5-(carboxyamino)imidazole ribonucleotide synthase (EC 6.3.4.18). Genes: purK (CIK66_09870, A0A2A3YIW7)
  5-amino-1-(5-phospho-beta-D-ribosyl)imidazole + hydrogencarbonate + ATP = 5-carboxyamino-1-(5-phospho-D-ribosyl)imidazole + ADP + phosphate + 2 H(+) [RHEA:19317]
Step 2 of 2: 5-(carboxyamino)imidazole ribonucleotide mutase (EC 5.4.99.18). Genes: purE (CIK66_09875, A0A2A3YIN0)
  5-carboxyamino-1-(5-phospho-D-ribosyl)imidazole + H(+) = 5-amino-1-(5-phospho-D-ribosyl)imidazole-4-carboxylate [RHEA:13193]

Sub-pathway: 5-amino-1-(5-phospho-D-ribosyl)imidazole-4-carboxamide from 5-amino-1-(5-phospho-D-ribosyl)imidazole-4-carboxylate
Step 1 of 2: phosphoribosylaminoimidazolesuccinocarboxamide synthase (EC 6.3.2.6). Genes: purC (CIK66_04490, A0A2A3YMG6)
  5-amino-1-(5-phospho-D-ribosyl)imidazole-4-carboxylate + L-aspartate + ATP = (2S)-2-[5-amino-1-(5-phospho-beta-D-ribosyl)imidazole-4-carboxamido]succinate + ADP + phosphate + 2 H(+) [RHEA:22628]

Sub-pathway: formate from 10-formyl-5,6,7,8-tetrahydrofolate
Step 1 of 1: formyltetrahydrofolate deformylase (EC 3.5.1.10). Genes: purU (CIK66_03385, A0A2A3YMC9)
  (6R)-10-formyltetrahydrofolate + H2O = (6S)-5,6,7,8-tetrahydrofolate + formate + H(+) [RHEA:19833]

Pathway: IMP biosynthesis via de novo pathway (purine metabolism) in Brachybacterium alimentarium.
